Organism: Rattus norvegicus

Ligands in cell-cell communication lists:
1. [this receptor]: listed by ConnectomeDB2025; inferred from the human pair; PMID 28045038

Receptor: Cdh3